Organism: Phialocephala subalpina. Proteins placed by automatic annotation (unreviewed entries).

Member: thymidylate synthase (EC 2.1.1.45). Genes: PAC_17643 (A0A1L7XRS2)
  dUMP + (6R)-5,10-methylene-5,6,7,8-tetrahydrofolate = 7,8-dihydrofolate + dTMP [RHEA:12104]

Pathway: dTTP biosynthesis (pyrimidine metabolism) in Phialocephala subalpina.
